Glutathione metabolism - Amphiura filiformis
KEGG pathway afil00480
Organism: Amphiura filiformis (Eukaryotes > Animals > other Deuterostomes > Echinoderms)
Derived from the reference map by orthology, which does not show that the pathway is active here.
Only part of this genome's gene assignments is listed here.
Class: Metabolism > Metabolism of other amino acids

## Glutathione biosynthesis, glutamate => glutathione (module M00118, complete in this genome)
(1) L-Glutamate => gamma-L-Glutamyl-L-cysteine. ATP + L-Glutamate + L-Cysteine <=> ADP + Orthophosphate + gamma-L-Glutamyl-L-cysteine (R00894, EC 6.3.2.2). Catalysed by glutamate---cysteine ligase catalytic subunit: 140151068; glutamate---cysteine ligase regulatory subunit: 140138802.
(2) gamma-L-Glutamyl-L-cysteine => Glutathione. ATP + gamma-L-Glutamyl-L-cysteine + Glycine <=> ADP + Orthophosphate + Glutathione (R00497, EC 6.3.2.3). Catalysed by glutathione synthase: 140146435.

## Further reactions
  5-Oxoproline => L-Glutamate. ATP + 5-Oxoproline + 2 H2O <=> ADP + Orthophosphate + L-Glutamate (R00251, EC 3.5.2.9). Catalysed by 5-oxoprolinase (ATP-hydrolysing): 140135842.
  NADPH + Glutathione disulfide => NADP+ + Glutathione. 2 Glutathione + NADP+ <=> Glutathione disulfide + NADPH + H+ (R00115, EC 1.8.1.7). Catalysed by glutathione reductase (NADPH): 140155340.
  Glutathione => Glutathione disulfide. Hydrogen peroxide + 2 Glutathione <=> Glutathione disulfide + 2 H2O (R00274, EC 1.11.1.9). Catalysed by glutathione peroxidase: 140146157, 140166911.
  Glutathione => Cys-Gly + L-Glutamate. Glutathione + H2O <=> Cys-Gly + L-Glutamate (R00494, EC 3.4.19.13). Catalysed by gamma-glutamyltranspeptidase / glutathione hydrolase: 140150151; gamma-glutamyltranspeptidase / glutathione hydrolase / leukotriene-C4 hydrolase: 140159540.
  Cys-Gly => Glycine + L-Cysteine. Cys-Gly + H2O <=> L-Cysteine + Glycine (R00899, EC 3.4.11.1, 3.4.11.2). Catalysed by leucyl aminopeptidase: 140149754; aminopeptidase N: 140156498, 140157166, 140157726; cytosol aminopeptidase: 140147943.
  Glutathione + L-Amino acid => (5-L-Glutamyl)-L-amino acid + Cys-Gly. Glutathione + L-Amino acid <=> Cys-Gly + (5-L-Glutamyl)-L-amino acid (R01262, EC 2.3.2.2). Catalysed by gamma-glutamyltranspeptidase / glutathione hydrolase: 140150151; gamma-glutamyltranspeptidase / glutathione hydrolase / leukotriene-C4 hydrolase: 140159540.
  Glutathione => Glutathione disulfide. Insulin + 2 Glutathione <=> Reduced insulin + Glutathione disulfide (R02824, EC 1.8.4.2). Catalysed by protein-disulfide reductase (glutathione): 140153233.
  Glutathione => Glutathione disulfide. Lipid hydroperoxide + 2 Glutathione <=> Lipid + Glutathione disulfide + 2 H2O (R03167, EC 1.11.1.12). Catalysed by phospholipid-hydroperoxide glutathione peroxidase: 140145797.
  RX + Glutathione => R-S-Glutathione. RX + Glutathione <=> Halide + R-S-Glutathione (R03522, EC 2.5.1.18). Catalysed by glutathione S-transferase: 140136233, 140138871, 140139216, 140139351, 140139506, 140139740, 140139771, 140139806, 140140564, 140140972, 140141031, 140141262, 140144775, 140145120, 140145216, 140145737, 140151017, 140153057, 140153167, 140155974, 140158233, 140160210, 140161154, 140161292, 140164308, 140165343, 140165344, 140165823, 140165979, 140169831, 140171391, 140172027, 140172122, 140172237; prostaglandin-H2 D-isomerase / glutathione transferase: 140152147, 140152957, 140171972; glutathione S-transferase P: 140136898, 140153236, 140157899, 140166097.
  R-S-Glutathione => R-S-Cysteinylglycine + L-Glutamate. R-S-Glutathione + H2O <=> R-S-Cysteinylglycine + L-Glutamate (R03916, EC 2.3.2.2). Catalysed by gamma-glutamyltranspeptidase / glutathione hydrolase: 140150151; gamma-glutamyltranspeptidase / glutathione hydrolase / leukotriene-C4 hydrolase: 140159540.
  R-S-Cysteinylglycine => S-Substituted L-cysteine + Glycine. R-S-Cysteinylglycine + H2O <=> S-Substituted L-cysteine + Glycine (R04951, EC 3.4.11.1, 3.4.11.2). Catalysed by leucyl aminopeptidase: 140149754; aminopeptidase N: 140156498, 140157166, 140157726; cytosol aminopeptidase: 140147943.
  Glutathione => Glutathione disulfide. Protein dithiol + Glutathione disulfide <=> Protein disulfide + 2 Glutathione (R03915, EC 1.8.4.2). Catalysed by protein-disulfide reductase (glutathione): 140153233.
  Glutathione <=> Cys-Gly + 5-Oxoproline (R11861, EC 4.3.2.7). Catalysed by glutathione-specific gamma-glutamylcyclotransferase: 140153175, 140153176.
  Tryparedoxin => Tryparedoxin disulfide. 2'-Deoxyribonucleoside diphosphate + Tryparedoxin disulfide + H2O <=> Ribonucleoside diphosphate + Tryparedoxin (R08363, EC 1.17.4.1). Catalysed by ribonucleoside-diphosphate reductase subunit M1: 140161179.
  Trypanothione => Trypanothione disulfide. 2'-Deoxyribonucleoside diphosphate + Trypanothione disulfide + H2O <=> Ribonucleoside diphosphate + Trypanothione (R08364, EC 1.17.4.1). Catalysed by ribonucleoside-diphosphate reductase subunit M1: 140161179.
  NADP+ => NADPH. Isocitrate + NADP+ <=> 2-Oxoglutarate + CO2 + NADPH + H+ (R00267, EC 1.1.1.42). Catalysed by isocitrate dehydrogenase: 140150577.
  NADP+ => NADPH. 6-Phospho-D-gluconate + NADP+ <=> D-Ribulose 5-phosphate + CO2 + NADPH + H+ (R01528, EC 1.1.1.44). Catalysed by 6-phosphogluconate dehydrogenase: 140157212.
  NADP+ => NADPH. beta-D-Glucose 6-phosphate + NADP+ <=> D-Glucono-1,5-lactone 6-phosphate + NADPH + H+ (R02736, EC 1.1.1.363, 1.1.1.49). Catalysed by glucose-6-phosphate 1-dehydrogenase: 140139725.
  L-Ornithine => Putrescine. L-Ornithine <=> Putrescine + CO2 (R00670, EC 4.1.1.17). Catalysed by ornithine decarboxylase: 140163354.

## Modules complete in this genome
  Glutathione biosynthesis, glutamate => glutathione (M00118)
